cardiolipin biosynthesis III in Scytosiphon promiscuus
Subsystem of 16bestgem Scytosiphon promiscuus MALE, a genome-scale metabolic model of Scytosiphon promiscuus. It holds 3 reactions and 6 genes.

1. 3-phosphatidyl-1'-glycerol-3'-phosphate synthase (PHOSPHAGLYPSYN-RXN)
   a CDP-diacylglycerol + sn-glycerol 3-phosphate -> CMP + a phosphatidylglycerophosphate + H+  (cytosol)
   Genes: S_promiscuus_M_contig10_814_1

2. PGP phosphatase (PGPPHOSPHA-RXN)
   a phosphatidylglycerophosphate + H2O -> a phosphatidylglycerol + phosphate  (cytosol)
   Genes: (S_promiscuus_M_contig45_13612_1) or (S_promiscuus_M_contig4_12043_1) or (S_promiscuus_M_contig10_1183_1) or (S_promiscuus_M_contig11_1536_1)

3. RXN0-7012
   a phosphatidylethanolamine + a phosphatidylglycerol -> a cardiolipin + ethanolamine  (cytosol)
   Genes: S_promiscuus_M_contig6_15977_1

Genes: S_promiscuus_M_contig45_13612_1, S_promiscuus_M_contig4_12043_1, S_promiscuus_M_contig10_1183_1, S_promiscuus_M_contig11_1536_1, S_promiscuus_M_contig10_814_1, S_promiscuus_M_contig6_15977_1